Citric acid cycle in Capnocytophaga ochracea str Holt 25
Subsystem of AGORA2 Capnocytophaga ochracea str Holt 25, a genome-scale metabolic model of Capnocytophaga ochracea str Holt 25, version 2.01. It holds 15 reactions and 15 genes.

1. succinate dehyrdogenase (SUCD4), EC 1.3.99.1
   FADH2 + Ubiquinone-8 <=> FAD + Ubiquinol-8  (cytosol)
   Genes: HMPREF1319_RS03635 and HMPREF1319_RS03640

2. 3-Carboxy-1-hydroxypropyl-ThPP:lipoamide (3CARLPDH), EC 1.2.4.2
   3-Carboxy-1-hydroxypropyl-ThPP + lipoamide <=> S-Succinyldihydrolipoamide + Thiamine diphosphate  (cytosol)
   Genes: 1125719.3.2054_11.peg or 1125719.3.2057_12.peg or 1125719.3.52_13.peg

3. 2-oxoglutarate dehydrogenase (r0163c), EC 1.2.4.2
   2-Oxoglutarate + H+ + Thiamine diphosphate => 3-Carboxy-1-hydroxypropyl-ThPP + CO2  (cytosol)
   Genes: 1125719.3.2054_11.peg or 1125719.3.2057_12.peg or 1125719.3.52_13.peg

4. fumarate reductase (FRD2), EC 1.3.99.1
   Fumarate + Menaquinol 8 => Menaquinone 8 + Succinate  (cytosol)
   Genes: 1125719.3.709_23.peg or 1125719.3.710_22.peg or 1125719.3.711_25_32.peg

5. succinate dehydrogenase (irreversible) (menaquinone8) (SUCDimq)
   Menaquinone 8 + Succinate => Fumarate + Menaquinol 8  (cytosol)
   Genes: 1125719.3.711_25_32.peg

6. fumarate reductase (FRD3), EC 1.3.99.1
   2-Demethylmenaquinol 8 + Fumarate => 2-Demethylmenaquinone 8 + Succinate  (cytosol)
   Genes: 1125719.3.709_23.peg or 1125719.3.710_22.peg or 1125719.3.711_25_32.peg

7. succinate dehydrogenase (SUCD1), EC 1.3.5.2
   FAD + Succinate <=> FADH2 + Fumarate  (cytosol)
   Genes: HMPREF1319_RS03640 and HMPREF1319_RS03635 and unknown gene

8. fumarate reductase (FRD7), EC 1.3.99.1
   Fumarate + Ubiquinol-8 => Ubiquinone-8 + Succinate  (cytosol)

9. succinate dehydrogenase (irreversible) (SUCDi), EC 1.3.5.2
   Ubiquinone-8 + Succinate => Fumarate + Ubiquinol-8  (cytosol)
   Genes: 1125719.3.711_25_32.peg

10. Fumarase (FUM), EC 4.2.1.2
   Fumarate + H2O <=> L-malate  (cytosol)
   Genes: 1125719.3.1380_36.peg

11. Malate Dehydrogenase (MDH), EC 1.1.1.299, 1.1.1.37
   L-malate + NAD+ <=> H+ + NADH + Oxaloacetate  (cytosol)
   Genes: 1125719.3.2010_38.peg

12. ITP oxaloacetate carboxy lyase adding ITP phosphoenolpyruvate forming (OAACL)
   ITP(3-) + Oxaloacetate <=> CO2 + IDP(3-) + Phosphoenolpyruvate  (cytosol)
   Genes: WP_002670955.1 or HMPREF1319_RS10785

13. phosphoenolpyruvate carboxykinase (PPCK), EC 4.1.1.49
   ATP + Oxaloacetate => ADP + CO2 + Phosphoenolpyruvate  (cytosol)
   Genes: 1125719.3.411_20.peg

14. succinyl-CoA synthetase (ADP-forming) (SUCOAS), EC 6.2.1.5
   ATP + CoA + Succinate <=> ADP + phosphate + Succinyl-CoA  (cytosol)
   Genes: 1125719.3.1212_20.peg or 1125719.3.2046_21.peg

15. succinyl-CoA:enzyme N6-(dihydrolipoyl)lysine S-succinyltransferase, irreversible (r0556ci)
   dihydrolipoamide + Succinyl-CoA => S-Succinyldihydrolipoamide + CoA  (cytosol)
   Genes: 1125719.3.2054_11.peg or 1125719.3.2057_12.peg or 1125719.3.52_13.peg

Genes: 1125719.3.2054_11.peg, 1125719.3.2057_12.peg, 1125719.3.52_13.peg, 1125719.3.709_23.peg, 1125719.3.710_22.peg, 1125719.3.711_25_32.peg, 1125719.3.1380_36.peg, 1125719.3.2010_38.peg, WP_002670955.1, HMPREF1319_RS10785, 1125719.3.411_20.peg, HMPREF1319_RS03640, HMPREF1319_RS03635, 1125719.3.1212_20.peg, 1125719.3.2046_21.peg